Lipoic acid metabolism in Prevotella heparinolytica
Subsystem of 28113.3 (emmamglass/ProbioticsAndWomensHealth), a genome-scale metabolic model of Prevotella heparinolytica. It holds 3 reactions and 3 genes.
The model file names no subsystems; reactions are grouped by the subsystem or pathway that their identifiers have in BiGG, VMH, KEGG or MetaCyc, so a group may be only a fragment of its pathway.
Gene identifiers with a prefix, such as bhf:C3V43_03855, appear to be sequence matches in KEGG and can belong to other species.

reaction | equation | compartment | EC | gene rule | PMID
octanoyl-[acp]:protein N6-octanoyltransferase | Apoprotein + Octanoyl-ACP ⇌ Protein N6-(octanoyl)lysine + H+ + ACP | cytosol | 2.3.1.181 | bhf:C3V43_03855 or pah:Poras_1205 | -
ATP:lipoate adenylyltransferase | (R)-Lipoic acid + ATP → PPi + Lipoyl-AMP | cytosol | 2.7.7.63 | csep:CP523_01590 | -
rxn07585 | Lipoyl-AMP + Apoprotein ⇌ Protein N6-(lipoyl)lysine + AMP + 2 H+ | cytosol | 2.7.7.63 | csep:CP523_01590 | -